Organism: Oropetium thomaeum
Source: MapMan bin assignment (PLAZA 5.0)

Genes assigned to this bin (2):
- Ot_Chr4_g00604
- Ot_Un99_gn41184

MapMan bin: Vesicle trafficking > post-Golgi trafficking > clathrin coated vesicle (CCV) machinery > AP-3 cargo adaptor complex > small subunit sigma (AP3S)
Identifier: 22.3.1.4.4
Parent bin: Vesicle trafficking > post-Golgi trafficking > clathrin coated vesicle (CCV) machinery > AP-3 cargo adaptor complex
